Organism: Steroidobacter agaridevorans. Proteins placed by automatic annotation (unreviewed entries).

Sub-pathway: S-adenosyl-L-methionine from L-methionine
Step 1 of 1: methionine adenosyltransferase (EC 2.5.1.6). Genes: metK (GCM10011487_36230, A0A829YFD0)
  L-methionine + ATP + H2O = S-adenosyl-L-methionine + phosphate + diphosphate [RHEA:21080]

Pathway: S-adenosyl-L-methionine biosynthesis (amino-acid biosynthesis) in Steroidobacter agaridevorans.
